Tnfsf14
Organism: Mus musculus (translated from human by orthology)
Identifier: Q9QYH9
Protein name: Tumor necrosis factor ligand superfamily member 14

Regulation collected from pathway and interaction resources:
1. Ets1 (Protein C-ets-1) induces transcription of Tnfsf14 [CytReg, PAZAR, RegNetwork, TRED, TRRUST, DoRothEA confidence A; PMID 12215452]
2. Ets2 (Protein C-ets-2) induces transcription of Tnfsf14 [CytReg; PMID 12215452]
3. Foxp3 (Forkhead box protein P3) regulates transcription of Tnfsf14 [HTRIdb; PMID 20554955]
4. Nfatc1 induces transcription of Tnfsf14 [CytReg; PMID 12215452]
5. Nfatc2 (Nuclear factor of activated T-cells, cytoplasmic 2) induces transcription of Tnfsf14 [CytReg; PMID 12215452]
6. Nfkb1 (Nuclear factor NF-kappa-B p105 subunit) induces transcription of Tnfsf14 [HOCOMOCO, TRRUST, DoRothEA confidence C; PMID 21243522]
7. Rela (Transcription factor p65) induces transcription of Tnfsf14 [TRRUST, DoRothEA confidence D; PMID 21243522]
8. Sp1 induces transcription of Tnfsf14 [CytReg, RegNetwork, TRED, TRRUST, DoRothEA confidence A; PMID 12215452]
9. Binding partners, no direction known: Ltb [HPRD, SPIKE; PMID 10318773, 17145710]; Tmem11 [HINT, HuRI, IntAct; PMID 33961781, 32296183]; Tnfsf14 [DIP, HINT, IntAct; PMID 25087510, 10799510, 34709351]